Homologous recombination - Campylobacter avium
KEGG pathway cavi03440
Organism: Campylobacter avium (Prokaryotes > Bacteria > Campylobacterota > Campylobacter)
The steps and any description are KEGG's general ones. This genome's genes are matched to them by orthology.
Class: Genetic Information Processing > Replication and repair

Homologous recombination (HR) is essential for the accurate repair of DNA double-strand breaks (DSBs), potentially lethal lesions. HR takes place in the late S-G2 phase of the cell cycle and involves the generation of a single-stranded region of DNA, followed by strand invasion, formation of a Holliday junction, DNA synthesis using the intact strand as a template, branch migration and resolution. It is investigated that RecA/Rad51 family proteins play a central role. The breast cancer susceptibility protein Brca2 and the RecQ helicase BLM (Bloom syndrome mutated) are tumor suppressors that maintain genome integrity, at least in part, through HR.

## Genes
- recJ (CAV_1670): single-stranded DNA-specific exonuclease [K07462; EC 3.1.-.-]
- ssb (CAV_0611): single-stranded DNA binding protein [K03111]
- recR (CAV_0453): recombination protein [K06187]
- recA (CAV_1632): recombinase [K03553]
- ruvA (CAV_0641): RuvABC resolvasome, subunit RuvA [K03550]
- ruvB (CAV_1520): RuvABC resolvasome, subunit RuvB [K03551; EC 5.6.2.4]
- ruvC (CAV_1740): RuvABC resolvasome, subunit RuvC [K01159; EC 3.1.21.10]
- recG (CAV_0636): ATP-dependent DNA helicase [K03655; EC 5.6.2.4]
- dnaE (CAV_0268): DNA polymerase III, alpha subunit [K02337; EC 2.7.7.7]
- dnaN (CAV_0002): DNA polymerase III, beta subunit [K02338; EC 2.7.7.7]
- dnaX (CAV_1307): DNA polymerase III, gamma and tau subunits [K02343; EC 2.7.7.7]
- holA (CAV_0609): DNA polymerase III, delta subunit [K02340; EC 2.7.7.7]
- holB (CAV_0724): DNA polymerase III, delta prime subunit [K02341; EC 2.7.7.7]
- dnaQ (CAV_0435): DNA polymerase III, epsilon subunit [K02342; EC 2.7.7.7]
- priA (CAV_0596): primosomal protein N' [K04066; EC 5.6.2.4]
